Phospholipid biosynthesis in Roseimaritima ulvae UC8

Genome GCF_008065135.1 (Planctomycetota); 6 of 8 orthologous groups present.

- PlsC, 1-acyl-sn-glycerol-3-phosphate acyltransferase (COG0204; EC 2.3.1.51): UC8_RS02475 (WP_238388780.1, 769 aa), UC8_RS10335 (WP_068130425.1, 266 aa), UC8_RS15315 (WP_068142464.1, 201 aa), UC8_RS24275 (WP_068132810.1, 403 aa)
  a 1-acyl-sn-glycero-3-phosphate + an acyl-CoA = a 1,2-diacyl-sn-glycero-3-phosphate + CoA
- CdsA, CDP-diglyceride synthetase (COG0575; EC 2.7.7.41): UC8_RS20970 (WP_068136710.1, 305 aa)
  a 1,2-diacyl-sn-glycero-3-phosphate + CTP + H(+) = a CDP-1,2-diacyl-sn-glycerol + diphosphate
- Cls, Phosphatidylserine/phosphatidylglycerophosphate/cardiolipin synthase (COG1502; EC 2.7.8.8): UC8_RS04700 (WP_068140713.1, 469 aa), UC8_RS09130 (WP_068139430.1, 505 aa), UC8_RS14590 (WP_068131797.1, 462 aa), UC8_RS25375 (WP_238388768.1, 280 aa)
  a CDP-1,2-diacyl-sn-glycerol + L-serine = a 1,2-diacyl-sn-glycero-3-phospho-L-serine + CMP + H(+)
- Psd, Phosphatidylserine decarboxylase (COG0688; EC 4.1.1.65): UC8_RS24080 (WP_068132703.1, 306 aa)
  a 1,2-diacyl-sn-glycero-3-phospho-L-serine + H(+) = a 1,2-diacyl-sn-glycero-3-phosphoethanolamine + CO2
- PgsA, Phosphatidylglycerophosphate synthase (COG0558; EC 2.7.8.5): UC8_RS11310 (WP_068142657.1, 196 aa), UC8_RS14300 (WP_068140187.1, 197 aa)
  a CDP-1,2-diacyl-sn-glycerol + sn-glycerol 3-phosphate = a 1,2-diacyl-sn-glycero-3-phospho-(1'-sn-glycero-3'-phosphate) + CMP + H(+)
- PgpB, Membrane-associated phospholipid phosphatase (COG0671; EC 3.1.3.27): UC8_RS19745 (WP_068141411.1, 231 aa)
  a 1,2-diacyl-sn-glycero-3-phospho-(1'-sn-glycero-3'-phosphate) + H2O = a 1,2-diacyl-sn-glycero-3-phospho-(1'-sn-glycerol) + phosphate
Not found in this genome: PlsB (COG2937), PgpA (COG1267)
